One subsystem of EMBL GEMs Streptomyces radiopugnans CGMCC 4 3519, a genome-scale metabolic model of Streptomyces radiopugnans CGMCC 4 3519: 6 reactions and 5 genes.
The model file names no subsystems; reactions are grouped by the subsystem or pathway that their identifiers have in BiGG, VMH, KEGG or MetaCyc, so a group may be only a fragment of its pathway.

reaction | equation | compartment | EC | gene rule | PMID
Lysine oxygenase | L-Lysine + O2 -> CO2 + H+ + H2O + 5-Aminopentanamide | cytosol | 1.13.12.2 | WP_093656640.1 | -
APENTAMAH | H2O + 5-Aminopentanamide -> 5-Aminopentanoate + Ammonia | cytosol | 3.5.1.30 | WP_093656642.1 | -
5-aminopentanoate:2-oxoglutarate aminotransferase | 2-Oxoglutarate + 5-Aminopentanoate <-> L-Glutamate + 5-Oxopentanoate | cytosol | 2.6.1.48 | - | -
Glutarate-semialdehyde:NAD+ oxidoreductase | H2O + Nicotinamide adenine dinucleotide + 5-Oxopentanoate -> 2 H+ + Nicotinamide adenine dinucleotide - reduced + Glutarate | cytosol | 1.2.1.20 | WP_093660436.1 or WP_093662193.1 | -
Glutaryl-CoA synthetase | ATP + Coenzyme A + Glutarate -> ADP + Phosphate + Glutaryl-CoA | cytosol | 6.2.1.6 | - | -
Glutaryl-CoA dehydrogenase (citosol) | Flavin adenine dinucleotide oxidized + H+ + Glutaryl-CoA -> Crotonoyl-CoA + CO2 + Flavin adenine dinucleotide reduced | cytosol | 1.3.99.7 | WP_093662884.1 | -

Subsystem: Lysine metabolism